# Lipid metabolism > fatty acid biosynthesis > acetyl-CoA carboxylation > monomeric acetyl-CoA carboxylase

Organism: Citrus clementina
Source: MapMan bin assignment (PLAZA 5.0)

Genes assigned to this bin (1):
- LOC18042511 (acetyl-CoA carboxylase 1)

Identifier: 5.1.3.1
Parent bin: Lipid metabolism > fatty acid biosynthesis > acetyl-CoA carboxylation
